Peptidyl-diphthamide biosynthesis in Nematostella vectensis

Class: Protein modification. Proteins placed by automatic annotation (unreviewed entries).

Member: diphthine--ammonia ligase (EC 6.3.1.14). Genes: NEMVEDRAFT_v1g238043 (A7RG89)
  diphthine-[translation elongation factor 2] + NH4(+) + ATP = diphthamide-[translation elongation factor 2] + AMP + diphosphate + H(+) [RHEA:19753]
Member: diphthine methyl ester synthase (EC 2.1.1.314). Genes: NEMVEDRAFT_v1g93189 (A7RTU2)
  2-[(3S)-amino-3-carboxypropyl]-L-histidyl-[translation elongation factor 2] + 4 S-adenosyl-L-methionine = diphthine methyl ester-[translation elongation factor 2] + 4 S-adenosyl-L-homocysteine + 3 H(+) [RHEA:42652]
